Erythritol degradation in Brucella anthropi ATCC 49188

Class: Carbohydrate metabolism. Proteins placed by automatic annotation (unreviewed entries).

Member: L-erythrulose-1-phosphate isomerase (EC 5.3.1.33). Genes: tpiA (Oant_2051, A6X0L3), Oant_2906 (A6X310)
  L-erythrulose 1-phosphate = D-erythrulose 4-phosphate [RHEA:49588]
